Pyrimidine metabolism in Gulbenkiania indica DSM 17901
Subsystem of EMBL GEMs Gulbenkiania indica DSM 17901, a genome-scale metabolic model of Gulbenkiania indica DSM 17901. It holds 3 reactions and 2 genes.
The model file names no subsystems; reactions are grouped by the subsystem or pathway that their identifiers have in BiGG, VMH, KEGG or MetaCyc, so a group may be only a fragment of its pathway.

1. DCTP deaminase, EC 3.5.4.13
   CTP + H+ + H2O → Ammonium + UTP  (cytosol)
   Genes: WP_054285711.1

2. ITP:cytidine 5'-phosphotransferase, EC 2.7.1.48
   Cytidine + ITP → CMP + H+ + IDP  (cytosol)
   Genes: WP_055434479.1

3. Uridine kinase (ITP:Uridine), EC 2.7.1.48
   ITP + Uridine → H+ + IDP + UMP  (cytosol)
   Genes: WP_055434479.1

Genes: WP_054285711.1, WP_055434479.1